Organism: Davidia involucrata
Source: MapMan bin assignment (PLAZA 5.0)

Genes assigned to this bin (2):
- Dinv21192
- Dinv21195

MapMan bin: Lipid metabolism > fatty acid biosynthesis > mitochondrial fatty acid synthase (mtFAS) system > phosphopantetheinyl transferase (mtPPT)
Identifier: 5.1.5.2
Parent bin: Lipid metabolism > fatty acid biosynthesis > mitochondrial fatty acid synthase (mtFAS) system
